EMBL GEMs Geodermatophilus nigrescens DSM 45408: Inorganic Ion Transport and Metabolism
Organism: Geodermatophilus nigrescens DSM 45408
26 reactions and 21 genes.
The model file names no subsystems; reactions are grouped by the subsystem or pathway that their identifiers have in BiGG, VMH, KEGG or MetaCyc, so a group may be only a fragment of its pathway.

1. Chloride transport out via proton antiport (2:1) (periplasm)
   H+ [cytosol] + 2 Chloride [periplasm] -> 2 Chloride [cytosol] + H+ [periplasm]
   Genes: WP_083628305.1

2. Glycosyl transferase
   Enterochelin + UDPglucose -> H+ + UDP + Enterobactin monoglycosylated  (cytosol)
   Genes: WP_083628966.1

3. Glycosyl transferase
   UDPglucose + Enterobactin monoglycosylated -> H+ + UDP + Salmochelin-S4  (cytosol)
   Genes: WP_083628966.1

4. FMNH2-dependent monooxygenase (methanesulfonate), EC 1.14.14.5
   Reduced FMN + Methanesulfonate + O2 -> Formaldehyde + FMN + H+ + H2O + Sulfite  (cytosol)
   Genes: WP_073421019.1

5. Iron (II) transport via ABC system (periplasm)
   ATP [cytosol] + H2O [cytosol] + Fe2+ [periplasm] -> ADP [cytosol] + Fe2+ [cytosol] + H+ [cytosol] + Phosphate [cytosol]
   Genes: WP_073419149.1 or WP_073419230.1

6. Iron (II) transport in via proton symport (periplasm)
   Fe2+ [periplasm] + H+ [periplasm] -> Fe2+ [cytosol] + H+ [cytosol]
   Genes: WP_073422150.1

7. Enterochelin transport (secretion periplasm)
   Enterochelin [periplasm] + H+ [periplasm] -> H+ [cytosol] + Enterochelin [extracellular space]

8. Ferroxidase, EC 1.16.3.1
   4 Fe2+ + 4 H+ + O2 -> 4 Fe3+ + 2 H2O  (periplasm)

9. Magnesium (Mg+2) ABC transporter (ubtake, periplasm), EC 3.6.3.2
   ATP [cytosol] + H2O [cytosol] + Magnesium [periplasm] -> ADP [cytosol] + H+ [cytosol] + Magnesium [cytosol] + Phosphate [cytosol]
   Genes: WP_073419788.1

10. Sodium proton antiporter (H:NA is 2) (periplasm)
   Sodium [cytosol] + 2 H+ [periplasm] -> 2 H+ [cytosol] + Sodium [periplasm]
   Genes: WP_073418718.1 or WP_073421229.1

11. Sodium transport out via proton antiport (cytoplasm to periplasm)
   Sodium [cytosol] + H+ [periplasm] -> H+ [cytosol] + Sodium [periplasm]
   Genes: WP_073419620.1 or WP_073422426.1 or WP_083628689.1

12. Ammonia reversible transport (periplasm)
   Ammonium [periplasm] <-> Ammonium [cytosol]
   Genes: none (spontaneous)

13. Nitrite transport in via proton symport, reversible (periplasm)
   H+ [periplasm] + Nitrite [periplasm] <-> H+ [cytosol] + Nitrite [cytosol]
   Genes: WP_073418738.1

14. O2 transport via diffusion (periplasm)
   O2 [periplasm] <-> O2 [cytosol]
   Genes: none (spontaneous)

15. Phosphate reversible transport via symport (periplasm)
   H+ [periplasm] + Phosphate [periplasm] <-> H+ [cytosol] + Phosphate [cytosol]
   Genes: WP_073418935.1

16. Salmochelin S4 transport secretion periplasm
   H+ [periplasm] + Salmochelin-S4 [periplasm] -> H+ [cytosol] + Salmochelin-S4 [extracellular space]

17. Cobalt (Co+2) transport out via proton antiport (periplasm)
   Co2+ [cytosol] + H+ [periplasm] -> H+ [cytosol] + Co2+ [periplasm]
   Genes: WP_073419010.1

18. Cobalt transport in via permease (no H+)
   Co2+ [periplasm] -> Co2+ [cytosol]

19. Potassium transport in via proton symport (periplasm)
   H+ [periplasm] + Potassium [periplasm] -> H+ [cytosol] + Potassium [cytosol]
   Genes: WP_073420353.1 or WP_083628458.1

20. Potassium transport out via proton antiport (periplasm)
   Potassium [cytosol] + H+ [periplasm] -> H+ [cytosol] + Potassium [periplasm]
   Genes: WP_083628649.1 or WP_083628689.1

21. Manganese (Mn+2) transport out via proton antiport (periplasm)
   Mn2+ [cytosol] + H+ [periplasm] -> H+ [cytosol] + Mn2+ [periplasm]
   Genes: WP_073419010.1

22. Manganese Mn2 transport via ABC system periplasm, EC 3.6.3.35
   ATP [cytosol] + H2O [cytosol] + Mn2+ [periplasm] -> ADP [cytosol] + H+ [cytosol] + Mn2+ [cytosol] + Phosphate [cytosol]
   Genes: WP_073419160.1 and WP_073419162.1 and WP_073422389.1

23. Nickle (Ni+2) transport out via proton antiport (periplasm)
   Nickel [cytosol] + H+ [periplasm] -> H+ [cytosol] + Nickel [periplasm]
   Genes: WP_073419010.1

24. Nickel (+2) transport in via permease (no H+)
   Nickel [periplasm] -> Nickel [cytosol]

25. Zinc (Zn+2) transport out via proton antiport (periplasm)
   Zinc [cytosol] + H+ [periplasm] -> H+ [cytosol] + Zinc [periplasm]
   Genes: WP_073419010.1

26. Zinc (Zn+2) transport via ABC system (periplasm), EC 3.6.3.5
   ATP [cytosol] + H2O [cytosol] + Zinc [periplasm] -> ADP [cytosol] + H+ [cytosol] + Phosphate [cytosol] + Zinc [cytosol]
   Genes: WP_073419160.1 and WP_073419162.1 and WP_073422389.1